Thiamine diphosphate biosynthesis in Aquirufa antheringensis

Class: Cofactor biosynthesis. Proteins placed by automatic annotation (unreviewed entries).

Sub-pathway: thiamine diphosphate from thiamine phosphate
Step 1 of 1: thiamine-phosphate kinase (EC 2.7.4.16). Genes: thiL (EWU20_02570, A0A4Q9BII2)
  thiamine phosphate + ATP = thiamine diphosphate + ADP [RHEA:15913]
